Reactions with no subsystem in Xenopus tropicalis
Subsystem of Path2Models BMID000000141255, a genome-scale metabolic model of Xenopus tropicalis. It holds 21 reactions and 38 genes.

reaction | equation | compartment | EC | gene rule | PMID
MNXR59118_i: Uridine triphosphate:AMP phosphotransferase | H(+) + UDP + ADP <=> UTP (3-) + AMP | intracellular | 2.7.4.10 | ak3 | -
MNXR15262_i: R03157 | CoA + ATP + 3-hydroxypropanoate <=> 3-hydroxypropanoyl-CoA(4-) + ADP + phosphate | intracellular | 3.1.2.4, 6.2.1.- | hibch | -
MNXR48459_i: 3-methyl-2-oxobutanoate:[dihydrolipoyllysine-residue (2-methylpropanoyl)transferase] lipoyllysine 2-oxidoreductase (decarboxylating, acceptor-2-methylpropanoylating) | H(+) + 3-methyl-2-oxobutanoate + Enzyme N6-(lipoyl)lysine <=> CO(2) + [Dihydrolipoyllysine-residue (2-methylpropanoyl)transferase] S-(2-methylpropanoyl)dihydrolipoyllysine | intracellular | 1.2.4.4 | bckdha or bckdhb | -
MNXR48658_i: (S)-3-Methyl-2-oxopentanoate:[dihydrolipoyllysine-residue (2-methylpropanoyl)transferase] lipoyllysine 2-oxidoreductase (decarboxylating, acceptor-2-methylpropanoylating) | H(+) + (S)-3-methyl-2-oxovalerate + Enzyme N6-(lipoyl)lysine <=> CO(2) + [Dihydrolipoyllysine-residue (2-methylpropanoyl)transferase] S-(2-methylbutanoyl)dihydrolipoyllysine | intracellular | 1.2.4.4 | bckdha or bckdhb | -
MNXR48460_i: 4-methyl-2-oxopentanoate:[dihydrolipoyllysine-residue (2-methylpropanoyl)transferase] lipoyllysine 2-oxidoreductase (decarboxylating, acceptor-2-methylpropanoylating) | H(+) + 4-methyl-2-oxopentanoate + Enzyme N6-(lipoyl)lysine <=> CO(2) + [Dihydrolipoyllysine-residue (2-methylpropanoyl)transferase] S-(3-methylbutanoyl)dihydrolipoyllysine | intracellular | 1.2.4.4 | bckdha or bckdhb | -
MNXR4132_i: pyruvate:NAD+ 2-oxidoreductase (CoA-acetylating) | CoA + pyruvate + NAD(+) <=> NADH(2-) + CO(2) + acetyl-CoA(4-) | intracellular | 1.2.1.-, 1.2.1.51, 1.2.4.1, 1.8.1.4, 2.3.1.12 | pdhx or dld or pdhb or dlat or pdha1 | -
MNXR48676_i: Acetyl-CoA:carbon-dioxide ligase (ADP-forming) | acetyl-CoA(4-) + Carboxybiotin-carboxyl-carrier protein <=> malonyl-CoA(5-) + Holo-[carboxylase] | intracellular | 6.4.1.2 | acacb or acaca | -
MNXR48675_i: biotin-carboxyl-carrier-protein:carbon-dioxide ligase (ADP-forming) | ATP + bicarbonate + Holo-[carboxylase] <=> Carboxybiotin-carboxyl-carrier protein + ADP + phosphate | intracellular | 6.3.4.14 | acacb or acaca | -
MNXR595_i: 2-Oxoglutarate dehydrogenase complex | CoA + 2-oxoglutarate + NAD(+) <=> NADH(2-) + CO(2) + succinyl-CoA(5-) | intracellular | 1.2.1.52, 1.2.4.2, 1.8.1.4, 2.3.1.61 | ogdh or dld or ogdhl or dlst | -
MNXR48458_i: 2-oxoglutarate:[dihydrolipoyllysine-residue succinyltransferase]-lipoyllysine 2-oxidoreductase (decarboxylating, acceptor-succinylating) | 2 H(+) + 2-oxoglutarate + Enzyme N6-(lipoyl)lysine <=> CO(2) + [Dihydrolipoyllysine-residue succinyltransferase] S-succinyldihydrolipoyllysine | intracellular | 1.2.4.2 | ogdh or dld or ogdhl or dlst | -
MNXR15070_i: Lactaldehyde:NAD+ 1-oxidoreductase | H(+) + NADH(2-) + methylglyoxal <=> lactaldehyde + NAD(+) | intracellular | 1.1.1.21 | akr1b1 | -
MNXR15079_i: Propane-1,2-diol:NAD+ 1-oxidoreductase | H(+) + lactaldehyde + NADPH <=> propane-1,2-diol + NADP(+) | intracellular | 1.1.1.21 | akr1b1 | -
MNXR55919_i: squalene synthase | H(+) + 2 Farnesyl diphosphate + NADPH <=> 2 diphosphate(3-) + squalene + NADP(+) | intracellular | 2.5.1.21 | fdft1 | -
MNXR15207_i: 2-Propyn-1-al:NAD+ oxidoreductase | H2O + prop-2-ynal + NAD(+) <=> 2 H(+) + NADH(2-) + propynoate | intracellular | 1.2.1.3 | 100158476 or aldh1b1 or aldh2 or aldh9a1 or aldh7a1 or aldh3a2 | -
MNXR30608_i: citrate hydroxymutase | isocitrate(3-) <=> citrate | intracellular | 4.2.1.3 | aco1 or aco2 | -
MNXR4427_i: methanol:hydrogen-peroxide oxidoreductase | 2 H2O + formaldehyde <=> methanol + hydrogen peroxide | intracellular | 1.11.1.21, 1.11.1.6, 1.11.1.7 | prdx6 or prdx6-like or cat.3 or cat.2 or cat | -
MNXR56677_i: succinate:acceptor oxidoreductase | AH2 + fumarate(2-) <=> succinate(2-) + an oxidized electron acceptor | intracellular | 1.3.99.1 | sdhb or sdhd or sdhc or sdha | -
BIOMASS_REACTION | glycine + L-tyrosine zwitterion + L-aspartate(1-) + L-lysinium(1+) + L-threonine zwitterion + L-isoleucine zwitterion + L-leucine zwitterion + L-valine zwitterion + L-argininium(1+) + L-asparagine zwitterion + glutamate(1-) + L-glutamine zwitterion + L-proline + L-histidine zwitterion + L-alanine zwitterion + L-serine + L-cysteine zwitterion + L-methionine zwitterion + L-phenylalanine + L-tryptophan zwitterion + AMP + GMP(3-) + CMP + UMP(2-) + dAMP + dGMP(2-) + dCMP(2-) + dTMP + glycogen + ATP => ADP + phosphate + biomass | biomass | - | - | -
MNXR14970_i: 3'-Phosphoadenylylsulfate:chondroitin 4'-sulfotransferase | 3'-phosphoadenosine-5'-phosphosulfate + Chondroitin <=> Chondroitin 4-sulfate + adenosine 3',5'-bisphosphate | intracellular | 2.8.2.5 | chst11 or chst13 or chst12 | -
MNXR57157_i: 3'-phosphoadenylyl-sulfate:alcohol sulfotransferase | H(+) + adenosine 3',5'-bisphosphate + alkyl sulfate <=> 3'-phosphoadenosine-5'-phosphosulfate + a primary alcohol | intracellular | 2.8.2.2 | sult2a1 | -
MNXR58524_i: 3'-Phosphoadenylylsulfate:phenol sulfotransferase | phenol + 3'-phosphoadenosine-5'-phosphosulfate <=> aryl sulfate + adenosine 3',5'-bisphosphate | intracellular | 2.8.2.1 | sult1a1 | -

Genes: acacb, acaca, ak3, akr1b1, hibch, 100158476, aldh1b1, aldh2, aldh9a1, aldh7a1, aldh3a2, chst11, chst13, chst12, sult2a1, sult1a1, bckdha, bckdhb, aco1, aco2, fdft1, prdx6, prdx6-like, cat.3, cat.2, cat, pdhx, dld, pdhb, dlat, pdha1, ogdh, ogdhl, dlst, sdhb, sdhd, sdhc, sdha